LMBR1
Organism: Homo sapiens
Evidence: text mining, prediction, high-throughput screens or automatic expansion of pathway diagrams; not curated as such by hand
Identifier: Q8WVP7
Protein name: Limb region 1 protein homolog

Text-mined or predicted regulation:
- HIF1A (Hypoxia-inducible factor 1-alpha) regulates transcription of LMBR1 [PAZAR, DoRothEA confidence D; PMID 21447827]
- Transcription factors without a cited paper, each regulates transcription of LMBR1: AR [HOCOMOCO, ReMap, DoRothEA confidence C]; ARID3A, ATF3, ATF7, BATF, CEBPB, CEBPD, CEBPG, CREB1, ERG, ESR2, ESRRA, FOXM1, GABPA, GATA6, HES1, HMBOX1, HMGN3, HOXB13, IKZF1, MAFF, MAFG, MAFK, MXI1, NCOA3, NR3C1, PAX8, PKNOX1, SETDB1, SMAD1, SMAD4, SOX6, SPI1, SPIB, STAT5B, TCF7, TFAP2A, THAP1, TP73, XBP1, ZEB2, ZNF143, ZNF217 [ReMap, DoRothEA confidence D]; CEBPA, CTCF, ESR1, FOXA1, GATA3 [PAZAR, ReMap, DoRothEA confidence B]; E2F1, E2F4, ETS1, FOXP1, HNF4A, MITF, SOX2, TFAP2C [PAZAR, DoRothEA confidence D]; EGR1 [ENCODE-proximal, JASPAR, PAZAR, DoRothEA confidence C]; GATA2 [HOCOMOCO, PAZAR, ReMap, DoRothEA confidence B]; NCOA1 [ARACNe-GTEx, ReMap, DoRothEA confidence C]; NR4A1 [JASPAR, ReMap, DoRothEA confidence C]